Steroid hormone biosynthesis in unclassified Faecalibacterium (metagenomic species pangenome msp_1255)
Subsystem of Gut microbiome atlas model msp_1255, a genome-scale metabolic model of unclassified Faecalibacterium (metagenomic species pangenome msp_1255). It holds 4 reactions.
The model file names no subsystems; reactions are grouped by the subsystem or pathway that their identifiers have in BiGG, VMH, KEGG or MetaCyc, so a group may be only a fragment of its pathway.

1. Cortisol:NADP+ 11-oxidoreductase (rxn02035), EC 1.1.1.146
   NADPH + H+ + Cortisone => NADP + Cortisol  (cytosol)

2. Corticosterone:NADP+ 11-oxidoreductase (rxn02718), EC 1.1.1.146
   NADP + Corticosterone <=> NADPH + H+ + 11-Dehydrocorticosterone  (cytosol)

3. 11beta-Hydroxyandrost-4-ene-3,17-dione:NADP+ 11-oxidoreductase (rxn03256), EC 1.1.1.146
   NADP + 4-Androsten-11beta-ol-3,17-dione <=> NADPH + H+ + Adrenosterone  (cytosol)

4. Tetrahydrocorticosterone:NADP+ 11-oxidoreductase (rxn03310), EC 1.1.1.146
   NADP + Tetrahydrocorticosterone <=> NADPH + H+ + 5beta-Pregnane-3alpha,21-diol-11,20-dione  (cytosol)